Phytohormone action > abscisic acid > perception and signalling > signal transducer (KEG)
Vanilla planifolia, MapMan bin assignment (PLAZA 5.0)

Identifier: 11.1.2.4
Parent bin: Phytohormone action > abscisic acid > perception and signalling

Genes assigned to this bin (2):
- HPP92_001023
- HPP92_003596
